Reactions with no subsystem in Henningerozyma blattae (part 4 of 20)
Subsystem of ecModel_batch_curated (Yeast-Species-GEMs, ec_Tetrapisispora_blattae_GEM), a genome-scale metabolic model of Henningerozyma blattae. It holds 3507 reactions and 612 genes.

- diglyceride (1-18:0, 2-18:1) [endoplasmic reticulum membrane] => diglyceride (1-18:0, 2-18:1) [cytoplasm]. diglyceride (1-18:0, 2-18:1) transport, cytoplasm-ER membrane (reversible), no gene assigned.
- diglyceride (1-18:0, 2-18:1) [cytoplasm] => diglyceride (1-18:0, 2-18:1) [endoplasmic reticulum membrane]. diglyceride (1-18:0, 2-18:1) transport, cytoplasm-ER membrane, no gene assigned.
- diglyceride (1-18:0, 2-18:1) [cytoplasm] => diglyceride (1-18:0, 2-18:1) [lipid particle]. diglyceride (1-18:0, 2-18:1) transport, cytoplasm-lipid particle, no gene assigned.
- diglyceride (1-18:0, 2-18:1) [lipid particle] => diglyceride (1-18:0, 2-18:1) [cytoplasm]. diglyceride (1-18:0, 2-18:1) transport, cytoplasm-lipid particle (reversible), no gene assigned.
- diglyceride (1-18:0, 2-18:1) [cytoplasm] => diglyceride (1-18:0, 2-18:1) [nucleus]. diglyceride (1-18:0, 2-18:1) transport, nucleus-cytoplasm (reversible), no gene assigned.
- diglyceride (1-18:0, 2-18:1) [nucleus] => diglyceride (1-18:0, 2-18:1) [cytoplasm]. diglyceride (1-18:0, 2-18:1) transport, nucleus-cytoplasm, no gene assigned.
- mannosylinositol phosphorylceramide A (C24) [Golgi] + 1-phosphatidyl-1D-myo-inositol (1-18:1, 2-18:1) [Golgi membrane] => inositol phosphomannosylinositol phosphoceramide A (C24) [Golgi] + diglyceride (1-18:1, 2-18:1) [Golgi membrane]. inositolphosphotransferase (PI (1-18:1, 2-18:1) MIPC-A (C24)) (EC 2.-.-.-), encoded by I2H694_TETBL.
- diglyceride (1-18:1, 2-18:1) [Golgi membrane] => diglyceride (1-18:1, 2-18:1) [endoplasmic reticulum membrane]. diglyceride (1-18:1, 2-18:1) transport, ER membrane-Golgi membrane (reversible), no gene assigned.
- diglyceride (1-18:1, 2-18:1) [endoplasmic reticulum membrane] => diglyceride (1-18:1, 2-18:1) [Golgi membrane]. diglyceride (1-18:1, 2-18:1) transport, ER membrane-Golgi membrane, no gene assigned.
- diglyceride (1-18:1, 2-18:1) [endoplasmic reticulum membrane] => 0.620998 diglyceride backbone [endoplasmic reticulum membrane] + 0.564934 C18:1 chain [cytoplasm]. diglyceride (1-18:1, 2-18:1) [endoplasmic reticulum membrane] SLIME rxn, no gene assigned. NOTES: pseudo-reaction part of the SLIMEr formalism (PR #112); units in mg/gDWh
- diglyceride (1-18:1, 2-18:1) [endoplasmic reticulum membrane] => diglyceride (1-18:1, 2-18:1) [cytoplasm]. diglyceride (1-18:1, 2-18:1) transport, cytoplasm-ER membrane (reversible), no gene assigned.
- diglyceride (1-18:1, 2-18:1) [cytoplasm] => diglyceride (1-18:1, 2-18:1) [endoplasmic reticulum membrane]. diglyceride (1-18:1, 2-18:1) transport, cytoplasm-ER membrane, no gene assigned.
- diglyceride (1-18:1, 2-18:1) [cytoplasm] => diglyceride (1-18:1, 2-18:1) [lipid particle]. diglyceride (1-18:1, 2-18:1) transport, cytoplasm-lipid particle, no gene assigned.
- diglyceride (1-18:1, 2-18:1) [lipid particle] => diglyceride (1-18:1, 2-18:1) [cytoplasm]. diglyceride (1-18:1, 2-18:1) transport, cytoplasm-lipid particle (reversible), no gene assigned.
- diglyceride (1-18:1, 2-18:1) [cytoplasm] => diglyceride (1-18:1, 2-18:1) [nucleus]. diglyceride (1-18:1, 2-18:1) transport, nucleus-cytoplasm (reversible), no gene assigned.
- diglyceride (1-18:1, 2-18:1) [nucleus] => diglyceride (1-18:1, 2-18:1) [cytoplasm]. diglyceride (1-18:1, 2-18:1) transport, nucleus-cytoplasm, no gene assigned.
- mannosylinositol phosphorylceramide A (C24) [Golgi] => 1.05641 mannosylinositol phosphorylceramide backbone [Golgi] + 0.284483 C18:0 chain [cytoplasm] + 0.368644 C24:0 chain [cytoplasm]. mannosylinositol phosphorylceramide A (C24) [Golgi] SLIME rxn, no gene assigned. NOTES: pseudo-reaction part of the SLIMEr formalism (PR #112); units in mg/gDWh
- mannosylinositol phosphorylceramide backbone [Golgi] => mannosylinositol phosphorylceramide backbone [cytoplasm]. mannosylinositol phosphorylceramide transport, no gene assigned. NOTES: pseudo-reaction part of the SLIMEr formalism (PR #112); units in mg/gDWh
- mannosylinositol phosphorylceramide A (C24) [Golgi] => mannosylinositol phosphorylceramide A (C24) [endoplasmic reticulum]. MIPC transport, no gene assigned.
- mannosylinositol phosphorylceramide A (C24) [endoplasmic reticulum] => mannosylinositol phosphorylceramide A (C24) [Golgi]. MIPC transport (reversible), no gene assigned.
- GDP-alpha-D-mannose + inositol-P-ceramide A (C26) => GDP + mannosylinositol phosphorylceramide A (C26) in the Golgi. MIPC synthase (EC 2.-.-.-, 2.4.-.-), encoded by (I2H772_TETBL and I2H8C4_TETBL) or (I2H772_TETBL and I2GUP7_TETBL) or (I2H8Y5_TETBL and I2H8C4_TETBL) or (I2H8Y5_TETBL and I2GUP7_TETBL).
- mannosylinositol phosphorylceramide A (C26) [Golgi] + 1-phosphatidyl-1D-myo-inositol (1-16:0, 2-16:1) [Golgi membrane] => inositol phosphomannosylinositol phosphoceramide A (C26) [Golgi] + diglyceride (1-16:0, 2-16:1) [Golgi membrane]. inositolphosphotransferase (PI (1-16:0, 2-16:1) MIPC-A (C26)) (EC 2.-.-.-), encoded by I2H694_TETBL.
- inositol phosphomannosylinositol phosphoceramide A (C26) [Golgi] => 1.32658 inositol phosphomannosylinositol phosphoceramide backbone [Golgi] + 0.284483 C18:0 chain [cytoplasm] + 0.396698 C26:0 chain [cytoplasm]. inositol phosphomannosylinositol phosphoceramide A (C26) [Golgi] SLIME rxn, no gene assigned. NOTES: pseudo-reaction part of the SLIMEr formalism (PR #112); units in mg/gDWh
- inositol phosphomannosylinositol phosphoceramide A (C26) [Golgi] => inositol phosphomannosylinositol phosphoceramide A (C26) [endoplasmic reticulum]. M(IP)2C transport, no gene assigned.
- inositol phosphomannosylinositol phosphoceramide A (C26) [endoplasmic reticulum] => inositol phosphomannosylinositol phosphoceramide A (C26) [Golgi]. M(IP)2C transport (reversible), no gene assigned.
- mannosylinositol phosphorylceramide A (C26) [Golgi] + 1-phosphatidyl-1D-myo-inositol (1-16:1, 2-16:1) [Golgi membrane] => inositol phosphomannosylinositol phosphoceramide A (C26) [Golgi] + diglyceride (1-16:1, 2-16:1) [Golgi membrane]. inositolphosphotransferase (PI (1-16:1, 2-16:1) MIPC-A (C26)) (EC 2.-.-.-), encoded by I2H694_TETBL.
- mannosylinositol phosphorylceramide A (C26) [Golgi] + 1-phosphatidyl-1D-myo-inositol (1-18:0, 2-16:1) [Golgi membrane] => inositol phosphomannosylinositol phosphoceramide A (C26) [Golgi] + diglyceride (1-18:0, 2-16:1) [Golgi membrane]. inositolphosphotransferase (PI (1-18:0, 2-16:1) MIPC-A (C26)) (EC 2.-.-.-), encoded by I2H694_TETBL.
- mannosylinositol phosphorylceramide A (C26) [Golgi] + 1-phosphatidyl-1D-myo-inositol (1-18:1, 2-16:1) [Golgi membrane] => inositol phosphomannosylinositol phosphoceramide A (C26) [Golgi] + diglyceride (1-18:1, 2-16:1) [Golgi membrane]. inositolphosphotransferase (PI (1-18:1, 2-16:1) MIPC-A (C26)) (EC 2.-.-.-), encoded by I2H694_TETBL.
- mannosylinositol phosphorylceramide A (C26) [Golgi] + 1-phosphatidyl-1D-myo-inositol (1-16:0, 2-18:1) [Golgi membrane] => inositol phosphomannosylinositol phosphoceramide A (C26) [Golgi] + diglyceride (1-16:0, 2-18:1) [Golgi membrane]. inositolphosphotransferase (PI (1-16:0, 2-18:1) MIPC-A (C26)) (EC 2.-.-.-), encoded by I2H694_TETBL.
- mannosylinositol phosphorylceramide A (C26) [Golgi] + 1-phosphatidyl-1D-myo-inositol (1-16:1, 2-18:1) [Golgi membrane] => inositol phosphomannosylinositol phosphoceramide A (C26) [Golgi] + diglyceride (1-16:1, 2-18:1) [Golgi membrane]. inositolphosphotransferase (PI (1-16:1, 2-18:1) MIPC-A (C26)) (EC 2.-.-.-), encoded by I2H694_TETBL.
- mannosylinositol phosphorylceramide A (C26) [Golgi] + 1-phosphatidyl-1D-myo-inositol (1-18:0, 2-18:1) [Golgi membrane] => inositol phosphomannosylinositol phosphoceramide A (C26) [Golgi] + diglyceride (1-18:0, 2-18:1) [Golgi membrane]. inositolphosphotransferase (PI (1-18:0, 2-18:1) MIPC-A (C26)) (EC 2.-.-.-), encoded by I2H694_TETBL.
- mannosylinositol phosphorylceramide A (C26) [Golgi] + 1-phosphatidyl-1D-myo-inositol (1-18:1, 2-18:1) [Golgi membrane] => inositol phosphomannosylinositol phosphoceramide A (C26) [Golgi] + diglyceride (1-18:1, 2-18:1) [Golgi membrane]. inositolphosphotransferase (PI (1-18:1, 2-18:1) MIPC-A (C26)) (EC 2.-.-.-), encoded by I2H694_TETBL.
- mannosylinositol phosphorylceramide A (C26) [Golgi] => 1.08446 mannosylinositol phosphorylceramide backbone [Golgi] + 0.284483 C18:0 chain [cytoplasm] + 0.396698 C26:0 chain [cytoplasm]. mannosylinositol phosphorylceramide A (C26) [Golgi] SLIME rxn, no gene assigned. NOTES: pseudo-reaction part of the SLIMEr formalism (PR #112); units in mg/gDWh
- mannosylinositol phosphorylceramide A (C26) [Golgi] => mannosylinositol phosphorylceramide A (C26) [endoplasmic reticulum]. MIPC transport, no gene assigned.
- mannosylinositol phosphorylceramide A (C26) [endoplasmic reticulum] => mannosylinositol phosphorylceramide A (C26) [Golgi]. MIPC transport (reversible), no gene assigned.
- GDP-alpha-D-mannose + inositol-P-ceramide B' (C24) => GDP + mannosylinositol phosphorylceramide B' (C24) in the Golgi. MIPC synthase (EC 2.-.-.-, 2.4.-.-), encoded by (I2H772_TETBL and I2H8C4_TETBL) or (I2H772_TETBL and I2GUP7_TETBL) or (I2H8Y5_TETBL and I2H8C4_TETBL) or (I2H8Y5_TETBL and I2GUP7_TETBL).
- mannosylinositol phosphorylceramide B' (C24) [Golgi] + 1-phosphatidyl-1D-myo-inositol (1-16:0, 2-16:1) [Golgi membrane] => inositol phosphomannosylinositol phosphoceramide B' (C24) [Golgi] + diglyceride (1-16:0, 2-16:1) [Golgi membrane]. inositolphosphotransferase (PI (1-16:0, 2-16:1) MIPC-B' (C24)) (EC 2.-.-.-), encoded by I2H694_TETBL.
- inositol phosphomannosylinositol phosphoceramide B' (C24) [Golgi] => 1.31453 inositol phosphomannosylinositol phosphoceramide backbone [Golgi] + 0.284483 C18:0 chain [cytoplasm] + 0.368644 C24:0 chain [cytoplasm]. inositol phosphomannosylinositol phosphoceramide B' (C24) [Golgi] SLIME rxn, no gene assigned. NOTES: pseudo-reaction part of the SLIMEr formalism (PR #112); units in mg/gDWh
- inositol phosphomannosylinositol phosphoceramide B' (C24) [Golgi] => inositol phosphomannosylinositol phosphoceramide B' (C24) [endoplasmic reticulum]. M(IP)2C transport, no gene assigned.
- inositol phosphomannosylinositol phosphoceramide B' (C24) [endoplasmic reticulum] => inositol phosphomannosylinositol phosphoceramide B' (C24) [Golgi]. M(IP)2C transport (reversible), no gene assigned.
- mannosylinositol phosphorylceramide B' (C24) [Golgi] + 1-phosphatidyl-1D-myo-inositol (1-16:1, 2-16:1) [Golgi membrane] => inositol phosphomannosylinositol phosphoceramide B' (C24) [Golgi] + diglyceride (1-16:1, 2-16:1) [Golgi membrane]. inositolphosphotransferase (PI (1-16:1, 2-16:1) MIPC-B' (C24)) (EC 2.-.-.-), encoded by I2H694_TETBL.
- mannosylinositol phosphorylceramide B' (C24) [Golgi] + 1-phosphatidyl-1D-myo-inositol (1-18:0, 2-16:1) [Golgi membrane] => inositol phosphomannosylinositol phosphoceramide B' (C24) [Golgi] + diglyceride (1-18:0, 2-16:1) [Golgi membrane]. inositolphosphotransferase (PI (1-18:0, 2-16:1) MIPC-B' (C24)) (EC 2.-.-.-), encoded by I2H694_TETBL.
- mannosylinositol phosphorylceramide B' (C24) [Golgi] + 1-phosphatidyl-1D-myo-inositol (1-18:1, 2-16:1) [Golgi membrane] => inositol phosphomannosylinositol phosphoceramide B' (C24) [Golgi] + diglyceride (1-18:1, 2-16:1) [Golgi membrane]. inositolphosphotransferase (PI (1-18:1, 2-16:1) MIPC-B' (C24)) (EC 2.-.-.-), encoded by I2H694_TETBL.
- mannosylinositol phosphorylceramide B' (C24) [Golgi] + 1-phosphatidyl-1D-myo-inositol (1-16:0, 2-18:1) [Golgi membrane] => inositol phosphomannosylinositol phosphoceramide B' (C24) [Golgi] + diglyceride (1-16:0, 2-18:1) [Golgi membrane]. inositolphosphotransferase (PI (1-16:0, 2-18:1) MIPC-B' (C24)) (EC 2.-.-.-), encoded by I2H694_TETBL.
- mannosylinositol phosphorylceramide B' (C24) [Golgi] + 1-phosphatidyl-1D-myo-inositol (1-16:1, 2-18:1) [Golgi membrane] => inositol phosphomannosylinositol phosphoceramide B' (C24) [Golgi] + diglyceride (1-16:1, 2-18:1) [Golgi membrane]. inositolphosphotransferase (PI (1-16:1, 2-18:1) MIPC-B' (C24)) (EC 2.-.-.-), encoded by I2H694_TETBL.
- mannosylinositol phosphorylceramide B' (C24) [Golgi] + 1-phosphatidyl-1D-myo-inositol (1-18:0, 2-18:1) [Golgi membrane] => inositol phosphomannosylinositol phosphoceramide B' (C24) [Golgi] + diglyceride (1-18:0, 2-18:1) [Golgi membrane]. inositolphosphotransferase (PI (1-18:0, 2-18:1) MIPC-B' (C24)) (EC 2.-.-.-), encoded by I2H694_TETBL.
- mannosylinositol phosphorylceramide B' (C24) [Golgi] + 1-phosphatidyl-1D-myo-inositol (1-18:1, 2-18:1) [Golgi membrane] => inositol phosphomannosylinositol phosphoceramide B' (C24) [Golgi] + diglyceride (1-18:1, 2-18:1) [Golgi membrane]. inositolphosphotransferase (PI (1-18:1, 2-18:1) MIPC-B' (C24)) (EC 2.-.-.-), encoded by I2H694_TETBL.
- mannosylinositol phosphorylceramide B' (C24) [Golgi] => 1.07241 mannosylinositol phosphorylceramide backbone [Golgi] + 0.284483 C18:0 chain [cytoplasm] + 0.368644 C24:0 chain [cytoplasm]. mannosylinositol phosphorylceramide B' (C24) [Golgi] SLIME rxn, no gene assigned. NOTES: pseudo-reaction part of the SLIMEr formalism (PR #112); units in mg/gDWh
- mannosylinositol phosphorylceramide B' (C24) [Golgi] => mannosylinositol phosphorylceramide B' (C24) [endoplasmic reticulum]. MIPC transport, no gene assigned.
- mannosylinositol phosphorylceramide B' (C24) [endoplasmic reticulum] => mannosylinositol phosphorylceramide B' (C24) [Golgi]. MIPC transport (reversible), no gene assigned.
- GDP-alpha-D-mannose + inositol-P-ceramide B' (C26) => GDP + mannosylinositol phosphorylceramide B' (C26) in the Golgi. MIPC synthase (EC 2.-.-.-, 2.4.-.-), encoded by (I2H772_TETBL and I2H8C4_TETBL) or (I2H772_TETBL and I2GUP7_TETBL) or (I2H8Y5_TETBL and I2H8C4_TETBL) or (I2H8Y5_TETBL and I2GUP7_TETBL).
- mannosylinositol phosphorylceramide B' (C26) [Golgi] + 1-phosphatidyl-1D-myo-inositol (1-16:0, 2-16:1) [Golgi membrane] => inositol phosphomannosylinositol phosphoceramide B' (C26) [Golgi] + diglyceride (1-16:0, 2-16:1) [Golgi membrane]. inositolphosphotransferase (PI (1-16:0, 2-16:1) MIPC-B' (C26)) (EC 2.-.-.-), encoded by I2H694_TETBL.
- inositol phosphomannosylinositol phosphoceramide B' (C26) [Golgi] => 1.34258 inositol phosphomannosylinositol phosphoceramide backbone [Golgi] + 0.284483 C18:0 chain [cytoplasm] + 0.396698 C26:0 chain [cytoplasm]. inositol phosphomannosylinositol phosphoceramide B' (C26) [Golgi] SLIME rxn, no gene assigned. NOTES: pseudo-reaction part of the SLIMEr formalism (PR #112); units in mg/gDWh
- inositol phosphomannosylinositol phosphoceramide B' (C26) [Golgi] => inositol phosphomannosylinositol phosphoceramide B' (C26) [endoplasmic reticulum]. M(IP)2C transport, no gene assigned.
- inositol phosphomannosylinositol phosphoceramide B' (C26) [endoplasmic reticulum] => inositol phosphomannosylinositol phosphoceramide B' (C26) [Golgi]. M(IP)2C transport (reversible), no gene assigned.
- mannosylinositol phosphorylceramide B' (C26) [Golgi] + 1-phosphatidyl-1D-myo-inositol (1-16:1, 2-16:1) [Golgi membrane] => inositol phosphomannosylinositol phosphoceramide B' (C26) [Golgi] + diglyceride (1-16:1, 2-16:1) [Golgi membrane]. inositolphosphotransferase (PI (1-16:1, 2-16:1) MIPC-B' (C26)) (EC 2.-.-.-), encoded by I2H694_TETBL.
- mannosylinositol phosphorylceramide B' (C26) [Golgi] + 1-phosphatidyl-1D-myo-inositol (1-18:0, 2-16:1) [Golgi membrane] => inositol phosphomannosylinositol phosphoceramide B' (C26) [Golgi] + diglyceride (1-18:0, 2-16:1) [Golgi membrane]. inositolphosphotransferase (PI (1-18:0, 2-16:1) MIPC-B' (C26)) (EC 2.-.-.-), encoded by I2H694_TETBL.
- mannosylinositol phosphorylceramide B' (C26) [Golgi] + 1-phosphatidyl-1D-myo-inositol (1-18:1, 2-16:1) [Golgi membrane] => inositol phosphomannosylinositol phosphoceramide B' (C26) [Golgi] + diglyceride (1-18:1, 2-16:1) [Golgi membrane]. inositolphosphotransferase (PI (1-18:1, 2-16:1) MIPC-B' (C26)) (EC 2.-.-.-), encoded by I2H694_TETBL.
- mannosylinositol phosphorylceramide B' (C26) [Golgi] + 1-phosphatidyl-1D-myo-inositol (1-16:0, 2-18:1) [Golgi membrane] => inositol phosphomannosylinositol phosphoceramide B' (C26) [Golgi] + diglyceride (1-16:0, 2-18:1) [Golgi membrane]. inositolphosphotransferase (PI (1-16:0, 2-18:1) MIPC-B' (C26)) (EC 2.-.-.-), encoded by I2H694_TETBL.
- mannosylinositol phosphorylceramide B' (C26) [Golgi] + 1-phosphatidyl-1D-myo-inositol (1-16:1, 2-18:1) [Golgi membrane] => inositol phosphomannosylinositol phosphoceramide B' (C26) [Golgi] + diglyceride (1-16:1, 2-18:1) [Golgi membrane]. inositolphosphotransferase (PI (1-16:1, 2-18:1) MIPC-B' (C26)) (EC 2.-.-.-), encoded by I2H694_TETBL.
- mannosylinositol phosphorylceramide B' (C26) [Golgi] + 1-phosphatidyl-1D-myo-inositol (1-18:0, 2-18:1) [Golgi membrane] => inositol phosphomannosylinositol phosphoceramide B' (C26) [Golgi] + diglyceride (1-18:0, 2-18:1) [Golgi membrane]. inositolphosphotransferase (PI (1-18:0, 2-18:1) MIPC-B' (C26)) (EC 2.-.-.-), encoded by I2H694_TETBL.
- mannosylinositol phosphorylceramide B' (C26) [Golgi] + 1-phosphatidyl-1D-myo-inositol (1-18:1, 2-18:1) [Golgi membrane] => inositol phosphomannosylinositol phosphoceramide B' (C26) [Golgi] + diglyceride (1-18:1, 2-18:1) [Golgi membrane]. inositolphosphotransferase (PI (1-18:1, 2-18:1) MIPC-B' (C26)) (EC 2.-.-.-), encoded by I2H694_TETBL.
- mannosylinositol phosphorylceramide B' (C26) [Golgi] => 1.10046 mannosylinositol phosphorylceramide backbone [Golgi] + 0.284483 C18:0 chain [cytoplasm] + 0.396698 C26:0 chain [cytoplasm]. mannosylinositol phosphorylceramide B' (C26) [Golgi] SLIME rxn, no gene assigned. NOTES: pseudo-reaction part of the SLIMEr formalism (PR #112); units in mg/gDWh
- mannosylinositol phosphorylceramide B' (C26) [Golgi] => mannosylinositol phosphorylceramide B' (C26) [endoplasmic reticulum]. MIPC transport, no gene assigned.
- mannosylinositol phosphorylceramide B' (C26) [endoplasmic reticulum] => mannosylinositol phosphorylceramide B' (C26) [Golgi]. MIPC transport (reversible), no gene assigned.
- GDP-alpha-D-mannose + inositol-P-ceramide B (C24) => GDP + mannosylinositol phosphorylceramide B (C24) in the Golgi. MIPC synthase (EC 2.-.-.-, 2.4.-.-), encoded by (I2H772_TETBL and I2H8C4_TETBL) or (I2H772_TETBL and I2GUP7_TETBL) or (I2H8Y5_TETBL and I2H8C4_TETBL) or (I2H8Y5_TETBL and I2GUP7_TETBL).
- mannosylinositol phosphorylceramide B (C24) [Golgi] + 1-phosphatidyl-1D-myo-inositol (1-16:0, 2-16:1) [Golgi membrane] => inositol phosphomannosylinositol phosphoceramide B (C24) [Golgi] + diglyceride (1-16:0, 2-16:1) [Golgi membrane]. inositolphosphotransferase (PI (1-16:0, 2-16:1) MIPC-B (C24)) (EC 2.-.-.-), encoded by I2H694_TETBL.
- inositol phosphomannosylinositol phosphoceramide B (C24) [Golgi] => 1.31453 inositol phosphomannosylinositol phosphoceramide backbone [Golgi] + 0.284483 C18:0 chain [cytoplasm] + 0.368644 C24:0 chain [cytoplasm]. inositol phosphomannosylinositol phosphoceramide B (C24) [Golgi] SLIME rxn, no gene assigned. NOTES: pseudo-reaction part of the SLIMEr formalism (PR #112); units in mg/gDWh
- inositol phosphomannosylinositol phosphoceramide B (C24) [Golgi] => inositol phosphomannosylinositol phosphoceramide B (C24) [endoplasmic reticulum]. M(IP)2C transport, no gene assigned.
- inositol phosphomannosylinositol phosphoceramide B (C24) [endoplasmic reticulum] => inositol phosphomannosylinositol phosphoceramide B (C24) [Golgi]. M(IP)2C transport (reversible), no gene assigned.
- mannosylinositol phosphorylceramide B (C24) [Golgi] + 1-phosphatidyl-1D-myo-inositol (1-16:1, 2-16:1) [Golgi membrane] => inositol phosphomannosylinositol phosphoceramide B (C24) [Golgi] + diglyceride (1-16:1, 2-16:1) [Golgi membrane]. inositolphosphotransferase (PI (1-16:1, 2-16:1) MIPC-B (C24)) (EC 2.-.-.-), encoded by I2H694_TETBL.
- mannosylinositol phosphorylceramide B (C24) [Golgi] + 1-phosphatidyl-1D-myo-inositol (1-18:0, 2-16:1) [Golgi membrane] => inositol phosphomannosylinositol phosphoceramide B (C24) [Golgi] + diglyceride (1-18:0, 2-16:1) [Golgi membrane]. inositolphosphotransferase (PI (1-18:0, 2-16:1) MIPC-B (C24)) (EC 2.-.-.-), encoded by I2H694_TETBL.
- mannosylinositol phosphorylceramide B (C24) [Golgi] + 1-phosphatidyl-1D-myo-inositol (1-18:1, 2-16:1) [Golgi membrane] => inositol phosphomannosylinositol phosphoceramide B (C24) [Golgi] + diglyceride (1-18:1, 2-16:1) [Golgi membrane]. inositolphosphotransferase (PI (1-18:1, 2-16:1) MIPC-B (C24)) (EC 2.-.-.-), encoded by I2H694_TETBL.
- mannosylinositol phosphorylceramide B (C24) [Golgi] + 1-phosphatidyl-1D-myo-inositol (1-16:0, 2-18:1) [Golgi membrane] => inositol phosphomannosylinositol phosphoceramide B (C24) [Golgi] + diglyceride (1-16:0, 2-18:1) [Golgi membrane]. inositolphosphotransferase (PI (1-16:0, 2-18:1) MIPC-B (C24)) (EC 2.-.-.-), encoded by I2H694_TETBL.
- mannosylinositol phosphorylceramide B (C24) [Golgi] + 1-phosphatidyl-1D-myo-inositol (1-16:1, 2-18:1) [Golgi membrane] => inositol phosphomannosylinositol phosphoceramide B (C24) [Golgi] + diglyceride (1-16:1, 2-18:1) [Golgi membrane]. inositolphosphotransferase (PI (1-16:1, 2-18:1) MIPC-B (C24)) (EC 2.-.-.-), encoded by I2H694_TETBL.
- mannosylinositol phosphorylceramide B (C24) [Golgi] + 1-phosphatidyl-1D-myo-inositol (1-18:0, 2-18:1) [Golgi membrane] => inositol phosphomannosylinositol phosphoceramide B (C24) [Golgi] + diglyceride (1-18:0, 2-18:1) [Golgi membrane]. inositolphosphotransferase (PI (1-18:0, 2-18:1) MIPC-B (C24)) (EC 2.-.-.-), encoded by I2H694_TETBL.
- mannosylinositol phosphorylceramide B (C24) [Golgi] + 1-phosphatidyl-1D-myo-inositol (1-18:1, 2-18:1) [Golgi membrane] => inositol phosphomannosylinositol phosphoceramide B (C24) [Golgi] + diglyceride (1-18:1, 2-18:1) [Golgi membrane]. inositolphosphotransferase (PI (1-18:1, 2-18:1) MIPC-B (C24)) (EC 2.-.-.-), encoded by I2H694_TETBL.
- mannosylinositol phosphorylceramide B (C24) [Golgi] => 1.07241 mannosylinositol phosphorylceramide backbone [Golgi] + 0.284483 C18:0 chain [cytoplasm] + 0.368644 C24:0 chain [cytoplasm]. mannosylinositol phosphorylceramide B (C24) [Golgi] SLIME rxn, no gene assigned. NOTES: pseudo-reaction part of the SLIMEr formalism (PR #112); units in mg/gDWh
- mannosylinositol phosphorylceramide B (C24) [Golgi] => mannosylinositol phosphorylceramide B (C24) [endoplasmic reticulum]. MIPC transport, no gene assigned.
- mannosylinositol phosphorylceramide B (C24) [endoplasmic reticulum] => mannosylinositol phosphorylceramide B (C24) [Golgi]. MIPC transport (reversible), no gene assigned.
- GDP-alpha-D-mannose + inositol-P-ceramide B (C26) => GDP + mannosylinositol phosphorylceramide B (C26) in the Golgi. MIPC synthase (EC 2.-.-.-, 2.4.-.-), encoded by (I2H772_TETBL and I2H8C4_TETBL) or (I2H772_TETBL and I2GUP7_TETBL) or (I2H8Y5_TETBL and I2H8C4_TETBL) or (I2H8Y5_TETBL and I2GUP7_TETBL).
- mannosylinositol phosphorylceramide B (C26) [Golgi] + 1-phosphatidyl-1D-myo-inositol (1-16:0, 2-16:1) [Golgi membrane] => inositol phosphomannosylinositol phosphoceramide B (C26) [Golgi] + diglyceride (1-16:0, 2-16:1) [Golgi membrane]. inositolphosphotransferase (PI (1-16:0, 2-16:1) MIPC-B (C26)) (EC 2.-.-.-), encoded by I2H694_TETBL.
- inositol phosphomannosylinositol phosphoceramide B (C26) [Golgi] => 1.34258 inositol phosphomannosylinositol phosphoceramide backbone [Golgi] + 0.284483 C18:0 chain [cytoplasm] + 0.396698 C26:0 chain [cytoplasm]. inositol phosphomannosylinositol phosphoceramide B (C26) [Golgi] SLIME rxn, no gene assigned. NOTES: pseudo-reaction part of the SLIMEr formalism (PR #112); units in mg/gDWh
- inositol phosphomannosylinositol phosphoceramide B (C26) [Golgi] => inositol phosphomannosylinositol phosphoceramide B (C26) [endoplasmic reticulum]. M(IP)2C transport, no gene assigned.
- inositol phosphomannosylinositol phosphoceramide B (C26) [endoplasmic reticulum] => inositol phosphomannosylinositol phosphoceramide B (C26) [Golgi]. M(IP)2C transport (reversible), no gene assigned.
- mannosylinositol phosphorylceramide B (C26) [Golgi] + 1-phosphatidyl-1D-myo-inositol (1-16:1, 2-16:1) [Golgi membrane] => inositol phosphomannosylinositol phosphoceramide B (C26) [Golgi] + diglyceride (1-16:1, 2-16:1) [Golgi membrane]. inositolphosphotransferase (PI (1-16:1, 2-16:1) MIPC-B (C26)) (EC 2.-.-.-), encoded by I2H694_TETBL.
- mannosylinositol phosphorylceramide B (C26) [Golgi] + 1-phosphatidyl-1D-myo-inositol (1-18:0, 2-16:1) [Golgi membrane] => inositol phosphomannosylinositol phosphoceramide B (C26) [Golgi] + diglyceride (1-18:0, 2-16:1) [Golgi membrane]. inositolphosphotransferase (PI (1-18:0, 2-16:1) MIPC-B (C26)) (EC 2.-.-.-), encoded by I2H694_TETBL.
- mannosylinositol phosphorylceramide B (C26) [Golgi] + 1-phosphatidyl-1D-myo-inositol (1-18:1, 2-16:1) [Golgi membrane] => inositol phosphomannosylinositol phosphoceramide B (C26) [Golgi] + diglyceride (1-18:1, 2-16:1) [Golgi membrane]. inositolphosphotransferase (PI (1-18:1, 2-16:1) MIPC-B (C26)) (EC 2.-.-.-), encoded by I2H694_TETBL.
- mannosylinositol phosphorylceramide B (C26) [Golgi] + 1-phosphatidyl-1D-myo-inositol (1-16:0, 2-18:1) [Golgi membrane] => inositol phosphomannosylinositol phosphoceramide B (C26) [Golgi] + diglyceride (1-16:0, 2-18:1) [Golgi membrane]. inositolphosphotransferase (PI (1-16:0, 2-18:1) MIPC-B (C26)) (EC 2.-.-.-), encoded by I2H694_TETBL.
- mannosylinositol phosphorylceramide B (C26) [Golgi] + 1-phosphatidyl-1D-myo-inositol (1-16:1, 2-18:1) [Golgi membrane] => inositol phosphomannosylinositol phosphoceramide B (C26) [Golgi] + diglyceride (1-16:1, 2-18:1) [Golgi membrane]. inositolphosphotransferase (PI (1-16:1, 2-18:1) MIPC-B (C26)) (EC 2.-.-.-), encoded by I2H694_TETBL.
- mannosylinositol phosphorylceramide B (C26) [Golgi] + 1-phosphatidyl-1D-myo-inositol (1-18:0, 2-18:1) [Golgi membrane] => inositol phosphomannosylinositol phosphoceramide B (C26) [Golgi] + diglyceride (1-18:0, 2-18:1) [Golgi membrane]. inositolphosphotransferase (PI (1-18:0, 2-18:1) MIPC-B (C26)) (EC 2.-.-.-), encoded by I2H694_TETBL.
- mannosylinositol phosphorylceramide B (C26) [Golgi] + 1-phosphatidyl-1D-myo-inositol (1-18:1, 2-18:1) [Golgi membrane] => inositol phosphomannosylinositol phosphoceramide B (C26) [Golgi] + diglyceride (1-18:1, 2-18:1) [Golgi membrane]. inositolphosphotransferase (PI (1-18:1, 2-18:1) MIPC-B (C26)) (EC 2.-.-.-), encoded by I2H694_TETBL.
- mannosylinositol phosphorylceramide B (C26) [Golgi] => 1.10046 mannosylinositol phosphorylceramide backbone [Golgi] + 0.284483 C18:0 chain [cytoplasm] + 0.396698 C26:0 chain [cytoplasm]. mannosylinositol phosphorylceramide B (C26) [Golgi] SLIME rxn, no gene assigned. NOTES: pseudo-reaction part of the SLIMEr formalism (PR #112); units in mg/gDWh
- mannosylinositol phosphorylceramide B (C26) [Golgi] => mannosylinositol phosphorylceramide B (C26) [endoplasmic reticulum]. MIPC transport, no gene assigned.
- mannosylinositol phosphorylceramide B (C26) [endoplasmic reticulum] => mannosylinositol phosphorylceramide B (C26) [Golgi]. MIPC transport (reversible), no gene assigned.
- GDP-alpha-D-mannose + inositol-P-ceramide C (C24) => GDP + mannosylinositol phosphorylceramide C (C24) in the Golgi. MIPC synthase (EC 2.-.-.-, 2.4.-.-), encoded by (I2H772_TETBL and I2H8C4_TETBL) or (I2H772_TETBL and I2GUP7_TETBL) or (I2H8Y5_TETBL and I2H8C4_TETBL) or (I2H8Y5_TETBL and I2GUP7_TETBL).
- mannosylinositol phosphorylceramide C (C24) [Golgi] + 1-phosphatidyl-1D-myo-inositol (1-16:0, 2-16:1) [Golgi membrane] => inositol phosphomannosylinositol phosphoceramide C (C24) [Golgi] + diglyceride (1-16:0, 2-16:1) [Golgi membrane]. inositolphosphotransferase (PI (1-16:0, 2-16:1) MIPC-C (C24)) (EC 2.-.-.-), encoded by I2H694_TETBL.
- inositol phosphomannosylinositol phosphoceramide C (C24) [Golgi] => 1.33053 inositol phosphomannosylinositol phosphoceramide backbone [Golgi] + 0.284483 C18:0 chain [cytoplasm] + 0.368644 C24:0 chain [cytoplasm]. inositol phosphomannosylinositol phosphoceramide C (C24) [Golgi] SLIME rxn, no gene assigned. NOTES: pseudo-reaction part of the SLIMEr formalism (PR #112); units in mg/gDWh
- inositol phosphomannosylinositol phosphoceramide C (C24) [Golgi] => inositol phosphomannosylinositol phosphoceramide C (C24) [endoplasmic reticulum]. M(IP)2C transport, no gene assigned.
- inositol phosphomannosylinositol phosphoceramide C (C24) [endoplasmic reticulum] => inositol phosphomannosylinositol phosphoceramide C (C24) [Golgi]. M(IP)2C transport (reversible), no gene assigned.
- mannosylinositol phosphorylceramide C (C24) [Golgi] + 1-phosphatidyl-1D-myo-inositol (1-16:1, 2-16:1) [Golgi membrane] => inositol phosphomannosylinositol phosphoceramide C (C24) [Golgi] + diglyceride (1-16:1, 2-16:1) [Golgi membrane]. inositolphosphotransferase (PI (1-16:1, 2-16:1) MIPC-C (C24)) (EC 2.-.-.-), encoded by I2H694_TETBL.
- mannosylinositol phosphorylceramide C (C24) [Golgi] + 1-phosphatidyl-1D-myo-inositol (1-18:0, 2-16:1) [Golgi membrane] => inositol phosphomannosylinositol phosphoceramide C (C24) [Golgi] + diglyceride (1-18:0, 2-16:1) [Golgi membrane]. inositolphosphotransferase (PI (1-18:0, 2-16:1) MIPC-C (C24)) (EC 2.-.-.-), encoded by I2H694_TETBL.
- mannosylinositol phosphorylceramide C (C24) [Golgi] + 1-phosphatidyl-1D-myo-inositol (1-18:1, 2-16:1) [Golgi membrane] => inositol phosphomannosylinositol phosphoceramide C (C24) [Golgi] + diglyceride (1-18:1, 2-16:1) [Golgi membrane]. inositolphosphotransferase (PI (1-18:1, 2-16:1) MIPC-C (C24)) (EC 2.-.-.-), encoded by I2H694_TETBL.
- mannosylinositol phosphorylceramide C (C24) [Golgi] + 1-phosphatidyl-1D-myo-inositol (1-16:0, 2-18:1) [Golgi membrane] => inositol phosphomannosylinositol phosphoceramide C (C24) [Golgi] + diglyceride (1-16:0, 2-18:1) [Golgi membrane]. inositolphosphotransferase (PI (1-16:0, 2-18:1) MIPC-C (C24)) (EC 2.-.-.-), encoded by I2H694_TETBL.
- mannosylinositol phosphorylceramide C (C24) [Golgi] + 1-phosphatidyl-1D-myo-inositol (1-16:1, 2-18:1) [Golgi membrane] => inositol phosphomannosylinositol phosphoceramide C (C24) [Golgi] + diglyceride (1-16:1, 2-18:1) [Golgi membrane]. inositolphosphotransferase (PI (1-16:1, 2-18:1) MIPC-C (C24)) (EC 2.-.-.-), encoded by I2H694_TETBL.
- mannosylinositol phosphorylceramide C (C24) [Golgi] + 1-phosphatidyl-1D-myo-inositol (1-18:0, 2-18:1) [Golgi membrane] => inositol phosphomannosylinositol phosphoceramide C (C24) [Golgi] + diglyceride (1-18:0, 2-18:1) [Golgi membrane]. inositolphosphotransferase (PI (1-18:0, 2-18:1) MIPC-C (C24)) (EC 2.-.-.-), encoded by I2H694_TETBL.
- mannosylinositol phosphorylceramide C (C24) [Golgi] + 1-phosphatidyl-1D-myo-inositol (1-18:1, 2-18:1) [Golgi membrane] => inositol phosphomannosylinositol phosphoceramide C (C24) [Golgi] + diglyceride (1-18:1, 2-18:1) [Golgi membrane]. inositolphosphotransferase (PI (1-18:1, 2-18:1) MIPC-C (C24)) (EC 2.-.-.-), encoded by I2H694_TETBL.
- mannosylinositol phosphorylceramide C (C24) [Golgi] => 1.08841 mannosylinositol phosphorylceramide backbone [Golgi] + 0.284483 C18:0 chain [cytoplasm] + 0.368644 C24:0 chain [cytoplasm]. mannosylinositol phosphorylceramide C (C24) [Golgi] SLIME rxn, no gene assigned. NOTES: pseudo-reaction part of the SLIMEr formalism (PR #112); units in mg/gDWh
- mannosylinositol phosphorylceramide C (C24) [Golgi] => mannosylinositol phosphorylceramide C (C24) [endoplasmic reticulum]. MIPC transport, no gene assigned.
- mannosylinositol phosphorylceramide C (C24) [endoplasmic reticulum] => mannosylinositol phosphorylceramide C (C24) [Golgi]. MIPC transport (reversible), no gene assigned.
- GDP-alpha-D-mannose + inositol-P-ceramide C (C26) => GDP + mannosylinositol phosphorylceramide C (C26) in the Golgi. MIPC synthase (EC 2.-.-.-, 2.4.-.-), encoded by (I2H772_TETBL and I2H8C4_TETBL) or (I2H772_TETBL and I2GUP7_TETBL) or (I2H8Y5_TETBL and I2H8C4_TETBL) or (I2H8Y5_TETBL and I2GUP7_TETBL).
- mannosylinositol phosphorylceramide C (C26) [Golgi] + 1-phosphatidyl-1D-myo-inositol (1-16:0, 2-16:1) [Golgi membrane] => inositol phosphomannosylinositol phosphoceramide C (C26) [Golgi] + diglyceride (1-16:0, 2-16:1) [Golgi membrane]. inositolphosphotransferase (PI (1-16:0, 2-16:1) MIPC-C (C26)) (EC 2.-.-.-), encoded by I2H694_TETBL.
- inositol phosphomannosylinositol phosphoceramide C (C26) [Golgi] => 1.35858 inositol phosphomannosylinositol phosphoceramide backbone [Golgi] + 0.284483 C18:0 chain [cytoplasm] + 0.396698 C26:0 chain [cytoplasm]. inositol phosphomannosylinositol phosphoceramide C (C26) [Golgi] SLIME rxn, no gene assigned. NOTES: pseudo-reaction part of the SLIMEr formalism (PR #112); units in mg/gDWh
- inositol phosphomannosylinositol phosphoceramide C (C26) [Golgi] => inositol phosphomannosylinositol phosphoceramide C (C26) [endoplasmic reticulum]. M(IP)2C transport, no gene assigned.
- inositol phosphomannosylinositol phosphoceramide C (C26) [endoplasmic reticulum] => inositol phosphomannosylinositol phosphoceramide C (C26) [Golgi]. M(IP)2C transport (reversible), no gene assigned.
- mannosylinositol phosphorylceramide C (C26) [Golgi] + 1-phosphatidyl-1D-myo-inositol (1-16:1, 2-16:1) [Golgi membrane] => inositol phosphomannosylinositol phosphoceramide C (C26) [Golgi] + diglyceride (1-16:1, 2-16:1) [Golgi membrane]. inositolphosphotransferase (PI (1-16:1, 2-16:1) MIPC-C (C26)) (EC 2.-.-.-), encoded by I2H694_TETBL.
- mannosylinositol phosphorylceramide C (C26) [Golgi] + 1-phosphatidyl-1D-myo-inositol (1-18:0, 2-16:1) [Golgi membrane] => inositol phosphomannosylinositol phosphoceramide C (C26) [Golgi] + diglyceride (1-18:0, 2-16:1) [Golgi membrane]. inositolphosphotransferase (PI (1-18:0, 2-16:1) MIPC-C (C26)) (EC 2.-.-.-), encoded by I2H694_TETBL.
- mannosylinositol phosphorylceramide C (C26) [Golgi] + 1-phosphatidyl-1D-myo-inositol (1-18:1, 2-16:1) [Golgi membrane] => inositol phosphomannosylinositol phosphoceramide C (C26) [Golgi] + diglyceride (1-18:1, 2-16:1) [Golgi membrane]. inositolphosphotransferase (PI (1-18:1, 2-16:1) MIPC-C (C26)) (EC 2.-.-.-), encoded by I2H694_TETBL.
- mannosylinositol phosphorylceramide C (C26) [Golgi] + 1-phosphatidyl-1D-myo-inositol (1-16:0, 2-18:1) [Golgi membrane] => inositol phosphomannosylinositol phosphoceramide C (C26) [Golgi] + diglyceride (1-16:0, 2-18:1) [Golgi membrane]. inositolphosphotransferase (PI (1-16:0, 2-18:1) MIPC-C (C26)) (EC 2.-.-.-), encoded by I2H694_TETBL.
- mannosylinositol phosphorylceramide C (C26) [Golgi] + 1-phosphatidyl-1D-myo-inositol (1-16:1, 2-18:1) [Golgi membrane] => inositol phosphomannosylinositol phosphoceramide C (C26) [Golgi] + diglyceride (1-16:1, 2-18:1) [Golgi membrane]. inositolphosphotransferase (PI (1-16:1, 2-18:1) MIPC-C (C26)) (EC 2.-.-.-), encoded by I2H694_TETBL.
- mannosylinositol phosphorylceramide C (C26) [Golgi] + 1-phosphatidyl-1D-myo-inositol (1-18:0, 2-18:1) [Golgi membrane] => inositol phosphomannosylinositol phosphoceramide C (C26) [Golgi] + diglyceride (1-18:0, 2-18:1) [Golgi membrane]. inositolphosphotransferase (PI (1-18:0, 2-18:1) MIPC-C (C26)) (EC 2.-.-.-), encoded by I2H694_TETBL.
- mannosylinositol phosphorylceramide C (C26) [Golgi] + 1-phosphatidyl-1D-myo-inositol (1-18:1, 2-18:1) [Golgi membrane] => inositol phosphomannosylinositol phosphoceramide C (C26) [Golgi] + diglyceride (1-18:1, 2-18:1) [Golgi membrane]. inositolphosphotransferase (PI (1-18:1, 2-18:1) MIPC-C (C26)) (EC 2.-.-.-), encoded by I2H694_TETBL.
- mannosylinositol phosphorylceramide C (C26) [Golgi] => 1.11646 mannosylinositol phosphorylceramide backbone [Golgi] + 0.284483 C18:0 chain [cytoplasm] + 0.396698 C26:0 chain [cytoplasm]. mannosylinositol phosphorylceramide C (C26) [Golgi] SLIME rxn, no gene assigned. NOTES: pseudo-reaction part of the SLIMEr formalism (PR #112); units in mg/gDWh
- mannosylinositol phosphorylceramide C (C26) [Golgi] => mannosylinositol phosphorylceramide C (C26) [endoplasmic reticulum]. MIPC transport, no gene assigned.
- mannosylinositol phosphorylceramide C (C26) [endoplasmic reticulum] => mannosylinositol phosphorylceramide C (C26) [Golgi]. MIPC transport (reversible), no gene assigned.
- GDP-alpha-D-mannose + inositol-P-ceramide D (C24) => GDP + mannosylinositol phosphorylceramide D (C24) in the Golgi. MIPC synthase (EC 2.-.-.-, 2.4.-.-), encoded by (I2H772_TETBL and I2H8C4_TETBL) or (I2H772_TETBL and I2GUP7_TETBL) or (I2H8Y5_TETBL and I2H8C4_TETBL) or (I2H8Y5_TETBL and I2GUP7_TETBL).
- mannosylinositol phosphorylceramide D (C24) [Golgi] + 1-phosphatidyl-1D-myo-inositol (1-16:0, 2-16:1) [Golgi membrane] => inositol phosphomannosylinositol phosphoceramide D (C24) [Golgi] + diglyceride (1-16:0, 2-16:1) [Golgi membrane]. inositolphosphotransferase (PI (1-16:0, 2-16:1) MIPC-D (C24)) (EC 2.-.-.-), encoded by I2H694_TETBL.